Organism: Naegleria gruberi. Proteins placed by automatic annotation (unreviewed entries).

Other members. Genes: NAEGRDRAFT_80401 (D2VL29)

Pathway: urate degradation (purine metabolism) in Naegleria gruberi.
